Organism: Mogibacterium pumilum. Proteins placed by automatic annotation (unreviewed entries).

Sub-pathway: UDP from UMP (UMPK route)
Step 1 of 1: UMP kinase (EC 2.7.4.22). Genes: AXF17_06660 (A0A223AUB2)
  UMP + ATP = UDP + ADP [RHEA:24400]

Pathway: CTP biosynthesis via de novo pathway (pyrimidine metabolism) in Mogibacterium pumilum.
